# Lysine biosynthesis - Lactobacillus mulieris
KEGG pathway lmul00300
Organism: Lactobacillus mulieris (Prokaryotes > Bacteria > Bacilli > Lactobacillus)
Projected from a reference pathway through KEGG orthologs, so not all of it need apply to this organism.
Only part of this genome's gene assignments is listed here.
Class: Metabolism > Amino acid metabolism

[Reactions]
N-Succinyl-LL-2,6-diaminoheptanedioate => LL-2,6-Diaminoheptanedioate. N-Succinyl-LL-2,6-diaminoheptanedioate + H2O <=> Succinate + LL-2,6-Diaminoheptanedioate (R02734, EC 3.5.1.18). Catalysed by succinyl-diaminopimelate desuccinylase: PUW59_00135.
meso-2,6-Diaminoheptanedioate => UDP-N-acetylmuramoyl-L-alanyl-gamma-D-glutamyl-meso-2,6-diaminopimelate. ATP + UDP-N-acetylmuramoyl-L-alanyl-D-glutamate + meso-2,6-Diaminoheptanedioate <=> ADP + Orthophosphate + UDP-N-acetylmuramoyl-L-alanyl-gamma-D-glutamyl-meso-2,6-diaminopimelate (R02788, EC 6.3.2.13). Catalysed by UDP-N-acetylmuramoyl-L-alanyl-D-glutamate--2,6-diaminopimelate ligase: PUW59_01025.
UDP-N-acetylmuramoyl-L-alanyl-gamma-D-glutamyl-meso-2,6-diaminopimelate => UDP-N-acetylmuramoyl-L-alanyl-D-glutamyl-6-carboxy-L-lysyl-D-alanyl-D-alanine. ATP + UDP-N-acetylmuramoyl-L-alanyl-gamma-D-glutamyl-meso-2,6-diaminopimelate + D-Alanyl-D-alanine <=> ADP + Orthophosphate + UDP-N-acetylmuramoyl-L-alanyl-D-glutamyl-6-carboxy-L-lysyl-D-alanyl-D-alanine (R04617, EC 6.3.2.10). Catalysed by UDP-N-acetylmuramoyl-tripeptide--D-alanyl-D-alanine ligase: PUW59_08205.
